UMP biosynthesis via salvage pathway in Candidatus Pantoea varia

Class: Pyrimidine metabolism. Proteins placed by automatic annotation (unreviewed entries).

Sub-pathway: UMP from uridine
Step 1 of 1: uridine/cytidine kinase (EC 2.7.1.48). Genes: udk (SAMN05428971_0471, A0A1I4X2W2)
  uridine + ATP = UMP + ADP + H(+) [RHEA:16825]
  cytidine + ATP = CMP + ADP + H(+) [RHEA:24674]

Sub-pathway: uracil from uridine (phosphorylase route)
Step 1 of 1: uridine phosphorylase (EC 2.4.2.3); pyrimidine-nucleoside phosphorylase (EC 2.4.2.2). Genes: SAMN05428971_3771 (A0A1I5GQN7)
  uridine + phosphate = alpha-D-ribose 1-phosphate + uracil [RHEA:24388]

Sub-pathway: UMP from uracil
Step 1 of 1: uracil phosphoribosyltransferase (EC 2.4.2.9). Genes: upp (SAMN05428971_0143, A0A1I4WEZ7)
  UMP + diphosphate = 5-phospho-alpha-D-ribose 1-diphosphate + uracil [RHEA:13017]
